N(7)-methylguanine-tRNA biosynthesis in Solilutibacter tolerans

Class: tRNA modification. Proteins placed by automatic annotation (unreviewed entries).

Member: tRNA (guanine(46)-N(7))-methyltransferase (EC 2.1.1.33). Genes: trmB (SAMN05421546_1596, A0A1N6U9U0)
  guanosine(46) in tRNA + S-adenosyl-L-methionine = N(7)-methylguanosine(46) in tRNA + S-adenosyl-L-homocysteine [RHEA:42708]
